Organism: Linum usitatissimum
Source: PlantRegMap
Method: promoter motif matches that lie in conserved elements or pass the FunTFBS conservation filter

Targets with a functional binding site (FunTFBS) (12):
Lus10001113.g Lus10005454.g Lus10006842.g Lus10011945.g Lus10017610.g Lus10020241.g Lus10022358.g Lus10022504.g Lus10027481.g Lus10030677.g Lus10036682.g Lus10041545.g

Regulon: Lus10033857.g targets
